L-lysine degradation via saccharopine pathway in Paenirhodobacter hankyongi

Class: Amino-acid degradation. Proteins placed by automatic annotation (unreviewed entries).

Sub-pathway: glutaryl-CoA from L-lysine
Step 6 of 6: dihydrolipoyllysine-residue succinyltransferase (EC 2.3.1.61). Genes: odhB (DYS74_11540, A0A421BN78)
  N(6)-[(R)-dihydrolipoyl]-L-lysyl-[protein] + succinyl-CoA = N(6)-[(R)-S(8)-succinyldihydrolipoyl]-L-lysyl-[protein] + CoA [RHEA:15213]
